Organism: Brassica napus
Source: PlantRegMap
Method: promoter motif matches that lie in conserved elements or pass the FunTFBS conservation filter

Targets with a functional binding site (FunTFBS) (1609):
BnaA01g00850D, BnaA01g01840D, BnaA01g02070D, BnaA01g02180D, BnaA01g02900D, BnaA01g03340D, BnaA01g03930D, BnaA01g04980D, BnaA01g05830D, BnaA01g05990D, BnaA01g06000D, BnaA01g08100D, BnaA01g08300D, BnaA01g08310D, BNAA01G08680D, BnaA01g09070D, BnaA01g09140D, BnaA01g09210D, BnaA01g10430D, BnaA01g11880D, BnaA01g12030D, BnaA01g12260D, BnaA01g12490D, BnaA01g12560D, BnaA01g13230D,
BnaA01g13310D, BnaA01g14000D, BnaA01g14200D, BnaA01g14330D, BnaA01g15500D, BNAA01G15510D, BnaA01g15860D, BnaA01g18340D, BnaA01g19420D, BnaA01g19930D, BnaA01g20980D, BnaA01g22030D, BNAA01G22620D, BnaA01g22760D, BnaA01g22930D, BnaA01g23430D, BnaA01g24370D, BnaA01g24640D, BnaA01g24650D, BnaA01g24760D, BnaA01g25510D, BnaA01g26250D, BnaA01g26280D, BnaA01g26710D, BnaA01g29090D,
BnaA01g29910D, BnaA01g30050D, BnaA01g32930D, BnaA01g33070D, BnaA01g33140D, BnaA01g34240D, BnaA01g34440D, BnaA01g35920D, BnaA01g36290D, BnaA01g37370D, BnaA02g00940D, BnaA02g02300D, BnaA02g02570D, BnaA02g02660D, BnaA02g02830D, BnaA02g03130D, BnaA02g03730D, BnaA02g04040D, BnaA02g04480D, BnaA02g04490D, BnaA02g06950D, BNAA02G07210D, BnaA02g09530D, BnaA02g09820D, BnaA02g10690D,
BnaA02g10830D, BnaA02g11100D, BnaA02g11800D, BnaA02g11830D, BnaA02g12070D, BnaA02g12540D, BnaA02g14390D, BnaA02g14700D, BnaA02g14710D, BnaA02g14750D, BnaA02g15620D, BnaA02g15650D, BnaA02g17660D, BnaA02g17850D, BnaA02g18100D, BnaA02g18170D, BnaA02g18280D, BnaA02g20040D, BnaA02g20770D, BnaA02g21050D, BnaA02g21320D, BnaA02g21330D, BNAA02G21600D, BnaA02g21830D, BnaA02g22310D,
BnaA02g22370D, BnaA02g22600D, BnaA02g23150D, BnaA02g23290D, BnaA02g23400D, BnaA02g24830D, BnaA02g25360D, BnaA02g25820D, BnaA02g27640D, BnaA02g27710D, BnaA02g27750D, BnaA02g30110D, BnaA02g30450D, BnaA02g32410D, BnaA02g32610D, BnaA02g33150D, BnaA02g33160D, BnaA02g34080D, BnaA02g34420D, BnaA02g34600D, BnaA02g34610D, BnaA02g34850D, BnaA02g35170D, BnaA03g00350D, BnaA03g00360D,
BnaA03g00470D, BnaA03g00760D, BnaA03g00770D, BnaA03g01270D, BnaA03g02820D, BnaA03g03590D, BnaA03g03860D, BnaA03g05030D, BnaA03g05050D, BnaA03g05180D, BnaA03g06780D, BnaA03g07840D, BnaA03g08830D, BnaA03g08910D, BnaA03g09550D, BnaA03g09770D, BnaA03g09790D, BnaA03g11140D, BnaA03g11190D, BnaA03g11430D, BnaA03g12050D, BnaA03g12690D, BnaA03g13760D, BnaA03g14550D, BnaA03g15860D,
BnaA03g15910D, BnaA03g15930D, BnaA03g16420D, BnaA03g16450D, BnaA03g17000D, BnaA03g17180D, BnaA03g17460D, BnaA03g18740D, BnaA03g19190D, BnaA03g20480D, BnaA03g21630D, BnaA03g21850D, BnaA03g21900D, BnaA03g21960D, BnaA03g22090D, BnaA03g22350D, BnaA03g22660D, BnaA03g23010D, BnaA03g23620D, BnaA03g23830D, BnaA03g24470D, BnaA03g24980D, BnaA03g26090D, BnaA03g26250D, BnaA03g27460D,
BnaA03g28590D, BnaA03g29100D, BnaA03g29300D, BnaA03g29710D, BnaA03g29810D, BnaA03g29970D, BnaA03g31170D, BnaA03g31610D, BnaA03g32070D, BNAA03G33690D, BnaA03g33950D, BnaA03g35660D, BnaA03g35970D, BnaA03g36490D, BnaA03g38090D, BnaA03g38750D, BnaA03g38770D, BnaA03g38880D, BnaA03g39730D, BnaA03g39810D, BnaA03g40200D, BnaA03g40300D, BnaA03g41170D, BnaA03g41810D, BnaA03g41830D,
BnaA03g42570D, BnaA03g43350D, BnaA03g43760D, BnaA03g44440D, BnaA03g44490D, BnaA03g44670D, BnaA03g45490D, BNAA03G46310D, BnaA03g48470D, BnaA03g48490D, BnaA03g48700D, BnaA03g49880D, BnaA03g51350D, BnaA03g51490D, BnaA03g51640D, BnaA03g52100D, BnaA03g55930D, BnaA03g56370D, BnaA03g56990D, BnaA03g57000D, BnaA04g01140D, BnaA04g01210D, BnaA04g03280D, BnaA04g03620D, BnaA04g03660D,
BnaA04g03680D, BnaA04g03880D, BnaA04g04250D, BnaA04g06140D, BnaA04g06430D, BnaA04g07520D, BnaA04g07760D, BnaA04g07840D, BnaA04g08100D, BnaA04g09050D, BnaA04g09380D, BnaA04g09490D, BnaA04g09620D, BnaA04g09860D, BnaA04g10240D, BnaA04g11810D, BnaA04g12330D, BnaA04g13150D, BnaA04g13760D, BnaA04g13940D, BnaA04g14640D, BnaA04g14660D, BnaA04g14760D, BnaA04g14800D, BnaA04g17870D,
BnaA04g18110D, BnaA04g19000D, BnaA04g20060D, BnaA04g20400D, BnaA04g23070D, BnaA04g23820D, BnaA04g24300D, BnaA04g24840D, BnaA04g24900D, BnaA04g25210D, BnaA04g26020D, BnaA04g26370D, BnaA04g26620D, BnaA04g26850D, BnaA04g27150D, BnaA04g27160D, BnaA04g27710D, BnaA04g27830D, BnaA04g27870D, BnaA04g27920D, BnaA04g28340D, BnaA04g28870D, BnaA05g00150D, BnaA05g00270D, BnaA05g00840D,
BnaA05g01220D, BnaA05g03440D, BnaA05g03570D, BnaA05g03590D, BnaA05g04390D, BnaA05g04640D, BnaA05g06080D, BnaA05g06710D, BnaA05g07520D, BnaA05g08450D, BnaA05g08850D, BnaA05g10900D, BnaA05g11240D, BnaA05g12240D, BnaA05g12290D, BnaA05g12340D, BnaA05g13610D, BnaA05g14070D, BnaA05g14390D, BnaA05g14440D, BnaA05g15320D, BnaA05g16020D, BnaA05g17420D, BnaA05g20050D, BnaA05g21210D,
BnaA05g22170D, BnaA05g23280D, BnaA05g24070D, BnaA05g24610D, BnaA05g24710D, BnaA05g25910D, BnaA05g26380D, BnaA05g27480D, BnaA05g27690D, BnaA05g28680D, BnaA05g29060D, BnaA05g29740D, BnaA05g29840D, BnaA05g29980D, BnaA05g31180D, BnaA05g32250D, BnaA05g33320D, BnaA05g33850D, BnaA05g34500D, BnaA05g34820D, BNAA05G35570D, BnaA05g35870D, BnaA05g36060D, BnaA05g37170D, BnaA06g00150D,
BnaA06g00330D, BnaA06g00510D, BnaA06g00750D, BnaA06g01140D, BNAA06G01310D, BnaA06g01800D, BnaA06g02780D, BnaA06g03180D, BnaA06g04480D, BnaA06g04650D, BnaA06g05560D, BnaA06g05850D, BnaA06g06230D, BnaA06g07020D, BnaA06g07550D, BnaA06g07860D, BNAA06G08900D, BnaA06g09400D, BnaA06g10200D, BnaA06g12220D, BnaA06g12590D, BnaA06g14210D, BnaA06g14360D, BnaA06g17180D, BnaA06g17860D,
BnaA06g17930D, BnaA06g18040D, BnaA06g18910D, BnaA06g19070D, BnaA06g19600D, BnaA06g20080D, BnaA06g20170D, BnaA06g20850D, BnaA06g21140D, BnaA06g21460D, BnaA06g21850D, BnaA06g22440D, BnaA06g23280D, BnaA06g24650D, BnaA06g24760D, BnaA06g25070D, BnaA06g25090D, BnaA06g25570D, BnaA06g25660D, BnaA06g26170D, BnaA06g27460D, BnaA06g27570D, BnaA06g28160D, BnaA06g28980D, BnaA06g29210D,
BnaA06g30040D, BnaA06g30550D, BnaA06g30760D, BnaA06g30830D, BnaA06g30870D, BnaA06g31280D, BnaA06g31620D, BnaA06g33010D, BnaA06g33020D, BnaA06g33250D, BnaA06g34540D, BnaA06g34570D, BnaA06g34880D, BnaA06g35390D, BnaA06g35890D, BnaA06g35990D, BNAA06G36850D, BnaA06g37100D, BnaA06g37540D, BnaA06g37910D, BnaA06g39070D, BnaA06g40130D, BnaA06g40210D, BnaA06g40350D, BnaA06g40440D,
BnaA06g40690D, BnaA07g00160D, BNAA07G00400D, BnaA07g01320D, BnaA07g01630D, BnaA07g01700D, BnaA07g03880D, BnaA07g04230D, BnaA07g04810D, BnaA07g05070D, BnaA07g05080D, BnaA07g05130D, BnaA07g05420D, BnaA07g05940D, BnaA07g06160D, BnaA07g06290D, BnaA07g07360D, BnaA07g08020D, BNAA07G08040D, BnaA07g08090D, BnaA07g08540D, BnaA07g09000D, BnaA07g10420D, BnaA07g10450D, BnaA07g11340D,
BnaA07g11630D, BnaA07g11980D, BnaA07g12210D, BnaA07g12410D, BnaA07g12890D, BnaA07g13980D, BnaA07g14350D, BnaA07g14690D, BnaA07g14720D, BnaA07g15130D, BnaA07g15340D, BnaA07g15590D, BnaA07g15940D, BnaA07g16370D, BnaA07g16560D, BnaA07g16890D, BnaA07g17180D, BnaA07g17220D, BnaA07g18820D, BnaA07g18830D, BnaA07g19150D, BnaA07g19970D, BnaA07g20690D, BnaA07g22130D, BnaA07g23220D,
BnaA07g23610D, BnaA07g24330D, BnaA07g24480D, BnaA07g24780D, BnaA07g25230D, BnaA07g26410D, BnaA07g26710D, BnaA07g28010D, BnaA07g29410D, BnaA07g29680D, BnaA07g30990D, BnaA07g31030D, BnaA07g31480D, BnaA07g32550D, BnaA07g32630D, BnaA07g33090D, BnaA07g33220D, BnaA07g35000D, BnaA07g35030D, BnaA07g35430D, BnaA07g36130D, BnaA07g36880D, BnaA07g37510D, BnaA07g37650D, BnaA07g37910D,
BnaA07g37990D, BnaA07g38180D, BnaA07g38320D, BnaA07g38580D, BnaA07g38750D, BnaA08g01110D, BnaA08g01700D, BnaA08g01770D, BnaA08g02100D, BnaA08g03000D, BnaA08g03260D, BnaA08g03890D, BnaA08g04200D, BnaA08g04420D, BnaA08g04700D, BnaA08g07960D, BnaA08g07980D, BnaA08g09100D, BnaA08g14390D, BnaA08g14950D, BnaA08g15250D, BNAA08G15520D, BnaA08g16480D, BnaA08g16860D, BnaA08g17350D,
BnaA08g17640D, BnaA08g18340D, BnaA08g18420D, BnaA08g18580D, BnaA08g19220D, BnaA08g19790D, BnaA08g20450D, BnaA08g20740D, BnaA08g21050D, BnaA08g21700D, BnaA08g22370D, BnaA08g22620D, BnaA08g23630D, BnaA08g25490D, BnaA08g26140D, BnaA08g26310D, BnaA08g27230D, BnaA08g27320D, BnaA08g28320D, BnaA08g29220D, BnaA08g29810D, BnaA08g30450D, BnaA08g30710D, BnaA08g30930D, BnaA08g31180D,
BnaA09g00550D, BnaA09g01020D, BnaA09g01550D, BnaA09g02180D, BnaA09g02360D, BnaA09g02410D, BnaA09g02540D, BnaA09g03120D, BnaA09g03420D, BnaA09g03630D, BnaA09g04580D, BnaA09g04590D, BnaA09g07250D, BnaA09g07460D, BnaA09g07480D, BnaA09g07720D, BnaA09g07900D, BnaA09g08020D, BnaA09g09140D, BnaA09g09520D, BnaA09g09720D, BnaA09g09750D, BnaA09g09860D, BnaA09g10210D, BnaA09g10560D,
BnaA09g10900D, BnaA09g12110D, BnaA09g12130D, BnaA09g12160D, BnaA09g12600D, BnaA09g13360D, BnaA09g13800D, BNAA09G15320D, BnaA09g16640D, BnaA09g17130D, BnaA09g19820D, BnaA09g19960D, BnaA09g20350D, BNAA09G23210D, BnaA09g23310D, BnaA09g23630D, BnaA09g23840D, BnaA09g23910D, BnaA09g25380D, BnaA09g25940D, BnaA09g26060D, BnaA09g26270D, BnaA09g26500D, BNAA09G27420D, BnaA09g28020D,
BnaA09g28620D, BnaA09g28970D, BnaA09g28980D, BnaA09g29270D, BnaA09g29310D, BnaA09g29670D, BnaA09g29890D, BnaA09g30200D, BnaA09g30830D, BnaA09g30950D, BnaA09g30970D, BnaA09g31280D, BnaA09g32040D, BnaA09g32390D, BNAA09G32560D, BnaA09g32720D, BnaA09g33020D, BnaA09g33340D, BnaA09g33500D, BnaA09g33680D, BnaA09g34720D, BnaA09g35130D, BnaA09g35910D, BnaA09g36820D, BnaA09g37760D,
BnaA09g39330D, BnaA09g40140D, BnaA09g40860D, BnaA09g43260D, BnaA09g43270D, BNAA09G43370D, BnaA09g43900D, BnaA09g44070D, BnaA09g44800D, BnaA09g44920D, BnaA09g47250D, BnaA09g47750D, BnaA09g48180D, BnaA09g48540D, BnaA09g49810D, BnaA09g50150D, BnaA09g50210D, BnaA09g50270D, BnaA09g50470D, BnaA09g50490D, BnaA09g51560D, BnaA09g52430D, BnaA09g52630D, BnaA09g52670D, BnaA09g54700D,
BnaA09g55070D, BnaA09g55520D, BnaA09g55790D, BnaA10g00800D, BNAA10G01230D, BnaA10g02050D, BnaA10g02650D, BnaA10g02910D, BnaA10g03940D, BnaA10g03950D, BnaA10g04270D, BnaA10g05440D, BnaA10g06740D, BnaA10g07920D, BnaA10g08060D, BnaA10g08320D, BnaA10g09960D, BnaA10g10030D, BnaA10g10080D, BnaA10g10610D, BnaA10g11570D, BnaA10g12080D, BnaA10g12250D, BnaA10g14260D, BNAA10G14350D,
BnaA10g14490D, BnaA10g15210D, BnaA10g15670D, BnaA10g16070D, BnaA10g16150D, BnaA10g16470D, BnaA10g17130D, BnaA10g17430D, BnaA10g17560D, BnaA10g18600D, BnaA10g18770D, BnaA10g21690D, BnaA10g22080D, BnaA10g22140D, BnaA10g23540D, BnaA10g24540D, BnaA10g24680D, BnaA10g24760D, BnaA10g24990D, BnaA10g25610D, BnaA10g26020D, BnaA10g26380D, BnaA10g26770D, BnaA10g27300D, BnaA10g29370D,
BnaA10g29790D, BnaA10g30110D, BnaAnng02660D, BnaAnng04880D, BnaAnng04930D, BnaAnng05110D, BnaAnng05410D, BnaAnng05430D, BnaAnng06120D, BnaAnng06350D, BnaAnng06890D, BnaAnng07080D, BnaAnng07500D, BnaAnng07550D, BnaAnng07940D, BnaAnng08050D, BnaAnng08460D, BnaAnng08470D, BnaAnng08480D, BnaAnng09040D, BnaAnng09660D, BnaAnng09890D, BnaAnng10490D, BnaAnng12320D, BnaAnng12470D,
BnaAnng12650D, BnaAnng12660D, BnaAnng14470D, BnaAnng16840D, BnaAnng17640D, BnaAnng17870D, BnaAnng18040D, BnaAnng18560D, BnaAnng19430D, BnaAnng20420D, BnaAnng20780D, BnaAnng20860D, BnaAnng21080D, BnaAnng23140D, BnaAnng24400D, BnaAnng25990D, BnaAnng26390D, BnaAnng26790D, BnaAnng27820D, BnaAnng28530D, BnaAnng30520D, BnaAnng31200D, BnaAnng31880D, BnaAnng32430D, BnaAnng32850D,
BnaAnng35500D, BnaAnng37100D, BnaAnng37480D, BnaAnng38820D, BnaAnng39660D, BnaAnng40300D, BNAANNG40350D, BnaAnng41560D, BnaAnng41620D, BnaC01g00050D, BnaC01g01390D, BnaC01g01670D, BnaC01g01700D, BnaC01g02460D, BnaC01g02800D, BnaC01g02970D, BnaC01g03280D, BnaC01g03310D, BnaC01g04520D, BnaC01g07250D, BnaC01g07260D, BnaC01g07830D, BnaC01g07990D, BnaC01g08450D, BnaC01g09270D,
BnaC01g10830D, BnaC01g12030D, BnaC01g13440D, BnaC01g13640D, BnaC01g13650D, BnaC01g13830D, BnaC01g13850D, BnaC01g14200D, BnaC01g14240D, BnaC01g14350D, BnaC01g15350D, BnaC01g15970D, BnaC01g16240D, BnaC01g16790D, BnaC01g16820D, BnaC01g17740D, BnaC01g18160D, BnaC01g18950D, BnaC01g20120D, BnaC01g22370D, BnaC01g22880D, BnaC01g22890D, BnaC01g23060D, BnaC01g23120D, BnaC01g23340D,
BnaC01g24160D, BnaC01g24280D, BnaC01g25820D, BnaC01g26350D, BnaC01g28110D, BnaC01g28290D, BnaC01g28690D, BnaC01g29500D, BnaC01g31600D, BnaC01g31660D, BnaC01g32600D, BnaC01g32740D, BnaC01g32870D, BnaC01g34020D, BnaC01g34520D, BnaC01g37090D, BnaC01g37840D, BnaC01g39800D, BnaC01g41220D, BnaC01g41320D, BnaC01g42680D, BnaC01g42690D, BnaC01g44050D, BnaC02g00490D, BnaC02g00660D,
BnaC02g01310D, BnaC02g02030D, BnaC02g02410D, BnaC02g05740D, BnaC02g05900D, BnaC02g05970D, BnaC02g08240D, BnaC02g08370D, BnaC02g08550D, BnaC02g08560D, BnaC02g09280D, BnaC02g09640D, BNAC02G09650D, BnaC02g09960D, BnaC02g10660D, BnaC02g12260D, BnaC02g12780D, BnaC02g13310D, BnaC02g13590D, BnaC02g13730D, BnaC02g14330D, BnaC02g14500D, BnaC02g14860D, BnaC02g15450D, BnaC02g17200D,
BnaC02g19180D, BnaC02g20540D, BnaC02g22590D, BnaC02g22630D, BnaC02g23410D, BnaC02g23810D, BNAC02G24200D, BnaC02g24270D, BnaC02g24680D, BnaC02g25430D, BnaC02g27300D, BnaC02g28890D, BnaC02g29290D, BnaC02g30550D, BnaC02g31610D, BnaC02g32550D, BnaC02g32560D, BnaC02g32570D, BnaC02g32800D, BnaC02g32820D, BnaC02g33330D, BnaC02g35070D, BnaC02g35890D, BnaC02g36760D, BnaC02g37730D,
BNAC02G38260D, BnaC02g39010D, BnaC02g39980D, BNAC02G41120D, BnaC02g41760D, BnaC02g42340D, BnaC02g44740D, BnaC02g45120D, BnaC02g45210D, BnaC02g45330D, BnaC02g46060D, BnaC02g46510D, BnaC02g46720D, BnaC02g46930D, BnaC02g46940D, BnaC02g48270D, BnaC03g00490D, BnaC03g01060D, BnaC03g01080D, BnaC03g01150D, BnaC03g01730D, BnaC03g02980D, BnaC03g05090D, BnaC03g05340D, BnaC03g05570D,
BnaC03g06730D, BnaC03g09700D, BnaC03g09870D, BnaC03g10850D, BnaC03g11170D, BnaC03g12440D, BnaC03g13240D, BnaC03g13440D, BnaC03g13450D, BnaC03g14690D, BnaC03g17100D, BnaC03g18400D, BnaC03g18680D, BnaC03g18730D, BnaC03g18880D, BnaC03g19050D, BnaC03g20670D, BnaC03g21940D, BnaC03g22180D, BnaC03g22580D, BnaC03g23170D, BnaC03g24490D, BNAC03G25480D, BnaC03g25520D, BnaC03g25530D,
BnaC03g25550D, BnaC03g26470D, BnaC03g28060D, BnaC03g29950D, BnaC03g31000D, BNAC03G31080D, BnaC03g31690D, BnaC03g31890D, BnaC03g32250D, BnaC03g32370D, BnaC03g32760D, BnaC03g33160D, BnaC03g34720D, BnaC03g35440D, BnaC03g35840D, BnaC03g36240D, BnaC03g36330D, BnaC03g36500D, BnaC03g37220D, BnaC03g38570D, BnaC03g39820D, BnaC03g39950D, BNAC03G39960D, BnaC03g41310D, BnaC03g41800D,
BnaC03g43980D, BnaC03g45210D, BnaC03g45630D, BnaC03g45920D, BnaC03g47250D, BnaC03g47560D, BnaC03g48480D, BnaC03g48830D, BnaC03g52080D, BnaC03g52280D, BnaC03g52320D, BnaC03g52350D, BnaC03g53010D, BnaC03g53170D, BnaC03g53590D, BnaC03g55780D, BnaC03g56770D, BnaC03g57390D, BnaC03g57750D, BnaC03g58230D, BnaC03g58500D, BnaC03g58660D, BnaC03g58870D, BnaC03g58880D, BnaC03g59230D,
BnaC03g59430D, BnaC03g59830D, BnaC03g60320D, BnaC03g60410D, BnaC03g60450D, BnaC03g60640D, BnaC03g61140D, BnaC03g61160D, BnaC03g61300D, BnaC03g62110D, BnaC03g63400D, BnaC03g63780D, BnaC03g64000D, BnaC03g64290D, BnaC03g64980D, BnaC03g65220D, BnaC03g65330D, BnaC03g68350D, BnaC03g68700D, BnaC03g69310D, BnaC03g69470D, BnaC03g69530D, BnaC03g70480D, BnaC03g70580D, BnaC03g70990D,
BnaC03g72000D, BnaC03g72270D, BnaC03g72290D, BnaC03g73610D, BnaC03g73630D, BNAC03G73690D, BnaC03g73710D, BnaC03g74220D, BnaC03g74230D, BnaC03g74930D, BnaC03g75280D, BnaC03g75660D, BnaC03g75780D, BnaC03g76300D, BnaC03g77710D, BnaC03g77900D, BnaC03g78050D, BnaC04g00280D, BnaC04g00290D, BnaC04g00710D, BnaC04g01800D, BnaC04g01830D, BnaC04g02580D, BnaC04g02800D, BnaC04g03120D,
BnaC04g03250D, BnaC04g03260D, BNAC04G03430D, BnaC04g04000D, BnaC04g05090D, BnaC04g06630D, BnaC04g06640D, BnaC04g06900D, BnaC04g08340D, BnaC04g09270D, BnaC04g09380D, BnaC04g09800D, BnaC04g10820D, BnaC04g11420D, BnaC04g11920D, BnaC04g12110D, BnaC04g12330D, BnaC04g14790D, BnaC04g16480D, BnaC04g17010D, BnaC04g17180D, BnaC04g17300D, BnaC04g17670D, BnaC04g17720D, BnaC04g17860D,
BnaC04g19400D, BNAC04G20780D, BnaC04g24880D, BnaC04g25710D, BnaC04g25970D, BnaC04g26410D, BNAC04G26560D, BnaC04g28550D, BnaC04g28750D, BnaC04g31310D, BnaC04g31720D, BnaC04g32170D, BnaC04g32300D, BnaC04g35080D, BnaC04g35270D, BnaC04g35290D, BnaC04g35300D, BnaC04g36250D, BnaC04g36300D, BnaC04g36340D, BnaC04g36540D, BnaC04g37090D, BnaC04g37870D, BnaC04g38970D, BnaC04g39020D,
BnaC04g40580D, BnaC04g40600D, BNAC04G40700D, BnaC04g44890D, BnaC04g44970D, BnaC04g45480D, BnaC04g46820D, BnaC04g47590D, BnaC04g47620D, BnaC04g48640D, BnaC04g48700D, BnaC04g48730D, BnaC04g49270D, BnaC04g49380D, BnaC04g49870D, BnaC04g50090D, BnaC04g50250D, BnaC04g51070D, BnaC04g51450D, BnaC04g54110D, BnaC04g54200D, BnaC04g54340D, BnaC04g54570D, BnaC04g56300D, BnaC04g56950D,
BnaC04g56960D, BnaC05g00620D, BnaC05g01480D, BnaC05g01670D, BnaC05g01680D, BnaC05g03580D, BnaC05g03910D, BnaC05g06220D, BnaC05g06810D, BnaC05g06970D, BnaC05g07930D, BnaC05g08660D, BNAC05G08980D, BnaC05g09150D, BnaC05g10070D, BnaC05g10210D, BnaC05g10360D, BnaC05g10620D, BnaC05g10850D, BnaC05g12730D, BnaC05g12770D, BnaC05g12790D, BnaC05g13560D, BnaC05g14810D, BnaC05g15600D,
BNAC05G16650D, BnaC05g17180D, BnaC05g17780D, BnaC05g17920D, BnaC05g18610D, BnaC05g18720D, BnaC05g18970D, BnaC05g18980D, BnaC05g19600D, BnaC05g19650D, BnaC05g19680D, BnaC05g20250D, BnaC05g20280D, BnaC05g21070D, BnaC05g21990D, BnaC05g22880D, BnaC05g23000D, BnaC05g24040D, BnaC05g26070D, BnaC05g26330D, BnaC05g26760D, BnaC05g29460D, BnaC05g30140D, BnaC05g30810D, BnaC05g31480D,
BnaC05g34130D, BnaC05g34170D, BnaC05g34780D, BnaC05g34900D, BnaC05g35510D, BnaC05g35970D, BnaC05g36280D, BnaC05g36470D, BnaC05g36700D, BnaC05g37110D, BNAC05G38100D, BnaC05g38560D, BnaC05g39640D, BnaC05g39990D, BnaC05g40550D, BnaC05g40950D, BnaC05g41970D, BnaC05g42060D, BnaC05g42310D, BnaC05g43530D, BnaC05g44630D, BnaC05g44680D, BnaC05g44810D, BnaC05g45010D, BnaC05g45020D,
BnaC05g45910D, BnaC05g47780D, BnaC05g48370D, BnaC05g48920D, BnaC05g48930D, BnaC05g50230D, BnaC05g50600D, BnaC05g50940D, BnaC05g51060D, BNAC05G51780D, BnaC05g51920D, BnaC06g03360D, BnaC06g03370D, BnaC06g03780D, BnaC06g03850D, BnaC06g04050D, BnaC06g04170D, BnaC06g04540D, BnaC06g04660D, BnaC06g05780D, BnaC06g06260D, BnaC06g06870D, BnaC06g07060D, BnaC06g07120D, BnaC06g07210D,
BnaC06g07220D, BnaC06g07730D, BnaC06g09780D, BnaC06g10720D, BnaC06g11290D, BnaC06g11660D, BnaC06g12080D, BnaC06g12590D, BnaC06g13090D, BnaC06g13850D, BnaC06g14110D, BnaC06g15460D, BnaC06g15560D, BnaC06g15680D, BnaC06g16630D, BnaC06g19400D, BnaC06g20790D, BnaC06g21370D, BnaC06g21410D, BnaC06g22330D, BnaC06g23620D, BnaC06g24320D, BnaC06g25000D, BnaC06g26150D, BNAC06G26240D,
BnaC06g26340D, BnaC06g26860D, BnaC06g27000D, BnaC06g28080D, BnaC06g28240D, BnaC06g29460D, BnaC06g30490D, BnaC06g30540D, BnaC06g32880D, BnaC06g33580D, BnaC06g33590D, BnaC06g34180D, BnaC06g34440D, BnaC06g34470D, BnaC06g34700D, BnaC06g34980D, BnaC06g35570D, BnaC06g35880D, BnaC06g36670D, BnaC06g37770D, BnaC06g37990D, BnaC06g39220D, BnaC06g39620D, BnaC06g39870D, BnaC06g40340D,
BnaC06g40370D, BnaC06g41670D, BnaC06g42690D, BnaC06g42890D, BnaC06g43170D, BnaC06g43820D, BNAC07G00030D, BnaC07g00150D, BNAC07G00160D, BnaC07g02320D, BnaC07g03280D, BnaC07g03350D, BnaC07g03480D, BnaC07g04050D, BnaC07g04520D, BnaC07g04870D, BnaC07g05580D, BNAC07G05930D, BnaC07g06170D, BnaC07g09980D, BnaC07g10010D, BnaC07g10900D, BnaC07g11030D, BnaC07g11300D, BnaC07g12070D,
BnaC07g12690D, BnaC07g15260D, BnaC07g15360D, BnaC07g15720D, BnaC07g16390D, BnaC07g17080D, BnaC07g18500D, BnaC07g19440D, BnaC07g19610D, BnaC07g19990D, BnaC07g20300D, BnaC07g20520D, BnaC07g20620D, BnaC07g21220D, BnaC07g21580D, BnaC07g21610D, BnaC07g21830D, BnaC07g21940D, BnaC07g22240D, BnaC07g22390D, BnaC07g22440D, BnaC07g22450D, BnaC07g22590D, BnaC07g22790D, BnaC07g23210D,
BnaC07g23260D, BnaC07g24070D, BnaC07g24250D, BnaC07g24810D, BnaC07g25410D, BnaC07g27400D, BnaC07g28370D, BnaC07g29230D, BnaC07g29730D, BnaC07g29840D, BnaC07g30200D, BnaC07g31090D, BnaC07g32200D, BnaC07g32210D, BnaC07g32610D, BnaC07g32640D, BnaC07g32900D, BnaC07g33620D, BnaC07g34360D, BnaC07g34810D, BnaC07g35160D, BnaC07g35220D, BnaC07g35520D, BnaC07g35610D, BnaC07g35870D,
BnaC07g36090D, BnaC07g36520D, BnaC07g38000D, BnaC07g38030D, BnaC07g38200D, BnaC07g38580D, BnaC07g39420D, BnaC07g40010D, BnaC07g40410D, BnaC07g40650D, BNAC07G40890D, BnaC07g42240D, BnaC07g42290D, BnaC07g43320D, BnaC07g44130D, BnaC07g44620D, BnaC07g45030D, BnaC07g45670D, BnaC07g46740D, BnaC07g47290D, BnaC07g47370D, BnaC07g47600D, BnaC07g47690D, BnaC07g48330D, BNAC07G48590D,
BnaC07g50890D, BnaC07g50940D, BnaC07g50950D, BnaC07g51210D, BnaC07g51350D, BnaC08g00120D, BnaC08g00610D, BnaC08g01850D, BnaC08g01880D, BnaC08g02800D, BnaC08g03350D, BnaC08g03780D, BnaC08g04850D, BnaC08g04990D, BnaC08g05230D, BnaC08g06370D, BnaC08g06750D, BnaC08g07280D, BNAC08G09860D, BnaC08g12710D, BnaC08g16310D, BnaC08g16690D, BnaC08g16730D, BnaC08g17050D, BnaC08g17360D,
BnaC08g17430D, BnaC08g17440D, BnaC08g17570D, BnaC08g17630D, BnaC08g18440D, BnaC08g20990D, BnaC08g21140D, BnaC08g22010D, BnaC08g22860D, BnaC08g22930D, BnaC08g23560D, BNAC08G23610D, BnaC08g23690D, BnaC08g24940D, BnaC08g25300D, BnaC08g25780D, BnaC08g26180D, BnaC08g26280D, BnaC08g27400D, BnaC08g27410D, BnaC08g27490D, BnaC08g27780D, BnaC08g27790D, BnaC08g28060D, BnaC08g28710D,
BnaC08g28890D, BnaC08g28900D, BnaC08g29450D, BnaC08g29860D, BnaC08g30120D, BnaC08g30840D, BnaC08g30910D, BnaC08g31710D, BnaC08g33140D, BnaC08g33440D, BnaC08g34530D, BnaC08g34640D, BnaC08g35050D, BnaC08g35220D, BnaC08g35370D, BnaC08g36140D, BnaC08g36620D, BNAC08G36780D, BnaC08g38110D, BNAC08G38120D, BnaC08g39450D, BnaC08g40050D, BnaC08g40490D, BnaC08g41150D, BnaC08g41310D,
BNAC08G41550D, BnaC08g41880D, BnaC08g43100D, BnaC08g43810D, BnaC08g44890D, BnaC08g44990D, BnaC08g47060D, BnaC08g47970D, BnaC08g49040D, BnaC08g49060D, BnaC08g49960D, BnaC09g03380D, BnaC09g03990D, BnaC09g04200D, BnaC09g05310D, BNAC09G06860D, BnaC09g07500D, BnaC09g07700D, BnaC09g07740D, BnaC09g07830D, BnaC09g07850D, BnaC09g07900D, BnaC09g08100D, BnaC09g08180D, BnaC09g08200D,
BnaC09g09010D, BnaC09g09260D, BNAC09G09390D, BnaC09g10360D, BnaC09g10830D, BnaC09g14070D, BnaC09g14940D, BnaC09g16010D, BnaC09g16330D, BnaC09g16460D, BnaC09g16470D, BnaC09g16740D, BnaC09g17740D, BnaC09g18950D, BnaC09g19710D, BnaC09g19830D, BnaC09g22180D, BnaC09g22700D, BnaC09g23420D, BnaC09g23660D, BnaC09g23750D, BnaC09g23790D, BnaC09g24990D, BnaC09g26670D, BnaC09g27300D,
BnaC09g28000D, BnaC09g28030D, BnaC09g29140D, BnaC09g29770D, BnaC09g30600D, BnaC09g31000D, BnaC09g32320D, BnaC09g32420D, BNAC09G32490D, BnaC09g32680D, BnaC09g33280D, BnaC09g33520D, BnaC09g33630D, BnaC09g34260D, BnaC09g35030D, BnaC09g35040D, BNAC09G36700D, BnaC09g36860D, BnaC09g37580D, BnaC09g37710D, BnaC09g37940D, BnaC09g38890D, BnaC09g39220D, BnaC09g39250D, BnaC09g40920D,
BnaC09g41350D, BnaC09g42420D, BnaC09g42720D, BnaC09g43380D, BNAC09G44770D, BnaC09g44820D, BnaC09g44920D, BNAC09G45130D, BnaC09g46500D, BnaC09g47530D, BnaC09g48260D, BnaC09g48340D, BnaC09g49170D, BnaC09g49700D, BnaC09g50130D, BnaC09g50530D, BnaC09g52320D, BnaC09g53530D, BnaC09g53780D, BnaC09g54470D, BnaCnng00060D, BnaCnng00490D, BnaCnng02080D, BnaCnng02170D, BnaCnng02610D,
BnaCnng03780D, BnaCnng03800D, BnaCnng04110D, BnaCnng05600D, BnaCnng05840D, BnaCnng06050D, BnaCnng06910D, BnaCnng07370D, BnaCnng08350D, BnaCnng08890D, BnaCnng09030D, BnaCnng09360D, BnaCnng10290D, BNACNNG10880D, BNACNNG10920D, BnaCnng11640D, BnaCnng12750D, BnaCnng13760D, BnaCnng14940D, BnaCnng15000D, BnaCnng15870D, BNACNNG18230D, BnaCnng18900D, BnaCnng19720D, BnaCnng19770D,
BnaCnng19780D, BnaCnng19930D, BnaCnng20090D, BnaCnng20480D, BnaCnng20690D, BnaCnng20750D, BnaCnng23260D, BnaCnng23570D, BNACNNG25330D, BnaCnng26480D, BnaCnng26520D, BnaCnng27960D, BnaCnng28190D, BnaCnng28210D, BnaCnng28330D, BnaCnng28340D, BnaCnng28350D, BnaCnng28590D, BnaCnng29360D, BnaCnng29920D, BnaCnng30070D, BnaCnng30160D, BnaCnng30860D, BnaCnng31400D, BnaCnng32600D,
BnaCnng32820D, BnaCnng33780D, BnaCnng34300D, BnaCnng35660D, BnaCnng35880D, BnaCnng36430D, BnaCnng36580D, BnaCnng36930D, BnaCnng37160D, BNACNNG38380D, BnaCnng39610D, BnaCnng40930D, BnaCnng43240D, BnaCnng43260D, BnaCnng44770D, BnaCnng46630D, BnaCnng47000D, BnaCnng47610D, BnaCnng49880D, BnaCnng50130D, BnaCnng51010D, BnaCnng51540D, BnaCnng51800D, BnaCnng51900D, BnaCnng52700D,
BnaCnng53550D, BnaCnng55170D, BnaCnng55420D, BnaCnng55860D, BnaCnng56130D, BNACNNG56140D, BnaCnng57010D, BnaCnng57950D, BnaCnng59790D, BnaCnng60450D, BNACNNG61080D, BnaCnng61600D, BnaCnng62320D, BnaCnng62640D, BnaCnng62960D, BnaCnng64660D, BnaCnng65350D, BnaCnng66250D, BnaCnng66310D, BnaCnng67880D, BnaCnng68630D, BnaCnng70390D, BnaCnng71530D, BnaCnng76610D, BnaCnng77320D,
BnaCnng77470D, BnaCnng77520D, BnaCnng77780D, BnaCnng77790D, BnaUnng01600D, BnaUnng01680D, BnaUnng04550D, BnaUnng04780D, BnaUnng05190D

Regulon: BnaA03g56880D targets
